One subsystem of Lactobacillus nantensis DSM 16982 (Tjmoutinho/Lactobacillus), a genome-scale metabolic model of Companilactobacillus nantensis: 4 reactions and 4 genes.
The model file names no subsystems; reactions are grouped by the subsystem or pathway that their identifiers have in BiGG, VMH, KEGG or MetaCyc, so a group may be only a fragment of its pathway.

1. 4-imidazolone-5-propanoate amidohydrolase, EC 3.5.2.7
   H2O + H+ + 4-Imidazolone-5-propanoate => N-Formimino-L-glutamate  (cytosol)
   Genes: 1423774_._3_._peg_._185

2. 5-Formiminotetrahydrofolate:L-glutamate N-formiminotransferase, EC 2.1.2.5
   L-Glutamate + 5-Formiminotetrahydrofolate <=> Tetrahydrofolate + N-Formimino-L-glutamate  (cytosol)
   Genes: 1423774_._3_._peg_._2186

3. N-Formyl-L-aspartate amidohydrolase, EC 3.5.1.15, 3.5.1.8
   H2O + N-Formyl-L-aspartate <=> L-Aspartate + Formate  (cytosol)
   Genes: 1423774_._3_._peg_._561

4. N-Formimino-L-glutamate formiminohydrolase, EC 3.5.3.8
   L-Glutamate + Formamide => H2O + N-Formimino-L-glutamate  (cytosol)
   Genes: 1423774_._3_._peg_._2243

Genes: 1423774_._3_._peg_._185, 1423774_._3_._peg_._561, 1423774_._3_._peg_._2243, 1423774_._3_._peg_._2186

Subsystem: Histidine metabolism